Target: A6KLN9
Organism: Rattus norvegicus (translated from human by orthology)
Evidence: text mining, prediction, high-throughput screens or automatic expansion of pathway diagrams; not curated as such by hand
Identifier: A6KLN9

Text-mined or predicted regulation:
- A0A8I6AW38 acts on A6KLN9 [REACH; PMID 21501031, 25590866, 25849309, 28870132]
- LOC102553848 acts on A6KLN9 [REACH; PMID 21501031, 25590866, 25849309, 28870132]
- Ccdc6 acts on A6KLN9 [REACH; PMID 22655027, 24059746, 25970781]
- Hmga2 acts on A6KLN9 [REACH, Sparser; PMID 17222355, 26045162, 29914080]
- A6JM14 acts on A6KLN9 [REACH; PMID 25487737, 26500027]
- Aurkb (Aurora kinase B) acts on A6KLN9 [REACH, RLIMS-P, Sparser; PMID 27389782, 31982864]
- Pbk acts on A6KLN9 [REACH, RLIMS-P, Sparser; PMID 27016423, 28404919]
- Tp53 (Cellular tumor antigen p53) acts on A6KLN9 [REACH; PMID 15177039, 24413150]
- A0A0G2K8L3 acts on A6KLN9 [REACH; PMID 26633535]
- A0A0U5J7B5 acts on A6KLN9 [REACH, Sparser; PMID 25277183]
- A0A8I6A306 acts on A6KLN9 [REACH; PMID 35258628]
- A0A8I6AJB8 acts on A6KLN9 [REACH; PMID 23240041]
- A0A8I6AMA1 acts on A6KLN9 [REACH; PMID 26068589]
- A6HHT5 acts on A6KLN9 [Reactome; PMID 17312021]
- Apc acts on A6KLN9 [RLIMS-P; PMID 18454178]
- Egf acts on A6KLN9 [RLIMS-P, Sparser; PMID 21224359]
- Eln acts on A6KLN9 [Sparser; PMID 23772364]
- Ets2 acts on A6KLN9 [REACH, Sparser; PMID 22247964]
- F1M556 acts on A6KLN9 [REACH, Sparser; PMID 27558312]
- Fbp1 (Fructose-1,6-bisphosphatase 1) acts on A6KLN9 [REACH; PMID 29312595]
- Fn1 acts on A6KLN9 [REACH; PMID 21567080]
- Fos (Protein c-Fos) acts on A6KLN9 [REACH; PMID 33256213]
- Igbp1 (Immunoglobulin-binding protein 1) acts on A6KLN9 [Sparser; PMID 33737606]
- Itga4 acts on A6KLN9 [Sparser; PMID 33737606]
- Prkca acts on A6KLN9 [NetworKIN; PMID 17570479]
- Prkg1 acts on A6KLN9 [NetworKIN; PMID 17570479]
- Ran (GTP-binding nuclear protein Ran) acts on A6KLN9 [REACH; PMID 26864624]
- Rcc1 acts on A6KLN9 [REACH; PMID 26864624]
- Rpa2 (Replication protein A 32 kDa subunit) acts on A6KLN9 [REACH; PMID 26183880]
- Slk acts on A6KLN9 [REACH; PMID 26941327]
- Thg1l (Probable tRNA(His) guanylyltransferase) acts on A6KLN9 [Sparser; PMID 26552700]
- Timm8a (Mitochondrial import inner membrane translocase subunit Tim8 A) acts on A6KLN9 [REACH, Sparser; PMID 27558312]
- Tlk2 acts on A6KLN9 [REACH; PMID 30101194]
- Trim28 (Transcription intermediary factor 1-beta) acts on A6KLN9 [REACH; PMID 26864624]
- Signalling regulators without a cited paper, each acts on A6KLN9: Eya4 [Reactome]
- Fos (Protein c-Fos) regulates transcription of A6KLN9 [ENCODE-proximal, PAZAR, DoRothEA confidence D; PMID 20139302]
- Lef1 induces transcription of A6KLN9 [ExTRI; PMID 22431734]
- Tbp regulates transcription of A6KLN9 [ENCODE-proximal, PAZAR, DoRothEA confidence D; PMID 7642525]
- Transcription factors without a cited paper, each regulates transcription of A6KLN9: A0A8I5ZMQ8 [ENCODE-distal, ENCODE-proximal, PAZAR, DoRothEA confidence D]; A6IXY6, A6JIQ4, A6K7B1, A6KID6, Fosl2, Hnf4g, Rad21, Rxra [ENCODE-distal]; A6J8V5, A6JNT8, Bclaf1, Bdp1, Gata1, Gtf2b, Gtf2f1, Kat2a, Mxi1, Nelfe, Nfkb1, Nfya, Nfyb, Nr3c1, Polr3a, Sin3a, Sirt6, Srebf1, Taf1, Taf7, Tal1, Tcf12, Trim28, Yy1 [ENCODE-proximal]; A6JMJ5, A6JX14, Cebpd, Sp4, Thap1, Zfx [ReMap, DoRothEA confidence D]; A6KC47, Egr1, Esr1, Foxp1, Gata3, Tfap2c, Zfp263 [PAZAR, DoRothEA confidence D]; Cebpb, Ep300, Jun, Jund, Maff, Sp1 [ENCODE-distal, ENCODE-proximal]; Ets1 [ENCODE-proximal, PAZAR, ReMap, DoRothEA confidence D]; Foxa1 [ENCODE-distal, HOCOMOCO, JASPAR, PAZAR, DoRothEA confidence C]; Foxm1 [HOCOMOCO, ReMap, DoRothEA confidence C]; Gata2 [ENCODE-proximal, PAZAR, DoRothEA confidence D]; Hnf4a [ENCODE-distal, PAZAR, DoRothEA confidence D]; Irf3 [ENCODE-proximal, ReMap, DoRothEA confidence D]